Organism: Nodularia spumigena UHCC 0039, genome GCF_003054475.1 (Cyanobacteriota); 7 of 9 orthologous groups of one pathway present.

- NadB, Aspartate oxidase (COG0029; EC 1.4.3.16): BMF81_RS16125 (WP_006195453.1, 559 aa)
- NadA, Quinolinate synthase (COG0379; EC 2.5.1.72): BMF81_RS15345 (WP_107806571.1, 324 aa)
- NadC, Nicotinate-nucleotide pyrophosphorylase (COG0157; EC 2.4.2.19): BMF81_RS15460 (WP_017804231.1, 288 aa)
- PncB, Nicotinate phosphoribosyltransferase (COG1488; EC 6.3.4.21): BMF81_RS00120 (WP_006194421.1, 465 aa)
- NadD, Nicotinate mononucleotide adenylyltransferase (COG1057; EC 2.7.7.18): BMF81_RS00115 (WP_006194422.1, 199 aa), BMF81_RS17775 (WP_006197156.1, 208 aa)
- NadE, NAD+ synthase (COG0171; EC 6.3.1.5): BMF81_RS00105 (WP_006194424.1, 573 aa)
- PncC, Nicotinamide mononucleotide deamidase (COG1546; EC 3.5.1.42): BMF81_RS06235 (WP_107806049.1, 415 aa)
Not found in this genome: NadR (COG1056), NadR3 (COG3172)

Pathway or system: NAD biosynthesis.
